NAD(+) biosynthesis in Methanothermobacter defluvii

Class: Cofactor biosynthesis. Proteins placed by automatic annotation (unreviewed entries).

Sub-pathway: NAD(+) from deamido-NAD(+) (ammonia route)
Step 1 of 1: NAD(+) synthase (EC 6.3.1.5). Genes: nadE (C7452_1394, A0A371NBN0)
  deamido-NAD(+) + NH4(+) + ATP = AMP + diphosphate + NAD(+) + H(+) [RHEA:21188]

Sub-pathway: NAD(+) from nicotinamide D-ribonucleotide
Step 1 of 1: nicotinamide-nucleotide adenylyltransferase (EC 2.7.7.1). Genes: C7452_1649 (A0A371NAU7)
  beta-nicotinamide D-ribonucleotide + ATP + H(+) = diphosphate + NAD(+) [RHEA:21360]

Sub-pathway: iminoaspartate from L-aspartate (dehydrogenase route)
Step 1 of 1: aspartate dehydrogenase (EC 1.4.1.21). Genes: nadX (C7452_0393, A0A371ND76)
  L-aspartate + NAD(+) + H2O = oxaloacetate + NH4(+) + NADH + H(+) [RHEA:11788]
  L-aspartate + NADP(+) + H2O = oxaloacetate + NH4(+) + NADPH + H(+) [RHEA:11784]

Sub-pathway: quinolinate from iminoaspartate
Step 1 of 1: quinolinate synthase (EC 2.5.1.72). Genes: nadA (C7452_1750, A0A371NAE6)
  iminosuccinate + dihydroxyacetone phosphate = quinolinate + phosphate + 2 H2O + H(+) [RHEA:25888]

Sub-pathway: nicotinate D-ribonucleotide from quinolinate
Step 1 of 1: nicotinate-nucleotide diphosphorylase (carboxylating) (EC 2.4.2.19). Genes: C7452_1755 (A0A371NAB7)
  nicotinate beta-D-ribonucleotide + CO2 + diphosphate = quinolinate + 5-phospho-alpha-D-ribose 1-diphosphate + 2 H(+) [RHEA:12733]
